One subsystem of Gut microbiome atlas model msp_0773, a genome-scale metabolic model of unclassified Clostridiales Family XIII. Incertae Sedis (metagenomic species pangenome msp_0773): 18 reactions.
The model file names no subsystems; reactions are grouped by the subsystem or pathway that their identifiers have in BiGG, VMH, KEGG or MetaCyc, so a group may be only a fragment of its pathway.

- ATP + H+ + L-Tyrosine + tRNA(Tyr) → PPi + AMP + L-Tyrosyl-tRNA(Tyr) in the cytosol. L-Tyrosine:tRNA(Tyr) ligase (AMP-forming) (EC 6.1.1.1), no gene assigned.
- ATP + L-Alanine + H+ + tRNA(Ala) → PPi + AMP + L-Alanyl-tRNA in the cytosol. L-Alanine:tRNA(Ala) ligase (AMP-forming) (EC 6.1.1.7), no gene assigned.
- ATP + L-Arginine + H+ + tRNA(Arg) → PPi + AMP + L-Arginyl-tRNA in the cytosol. L-Arginine:tRNA(Arg) ligase (AMP-forming) (EC 6.1.1.19), no gene assigned.
- ATP + H+ + L-Asparagine + tRNA(Asn) → PPi + AMP + Asn-tRNA(Asn) in the cytosol. L-Asparagine:tRNA(Asn) ligase (AMP-forming) (EC 6.1.1.22), no gene assigned.
- ATP + H+ + L-Cysteine + tRNA(Cys) → PPi + AMP + L-Cysteinyl-tRNA(Cys) in the cytosol. L-Cysteine:tRNA(Cys) ligase (AMP-forming) (EC 6.1.1.16), no gene assigned.
- ATP + L-Glutamine + H+ + tRNA(Gln) → PPi + AMP + Gln-tRNA(Gln) in the cytosol. L-Glutamine:tRNA(Gln) ligase (AMP-forming) (EC 6.1.1.18), no gene assigned.
- ATP + Glycine + H+ + tRNA(Gly) → PPi + AMP + Glycyl-tRNA(Gly) in the cytosol. Glycine:tRNA(Gly) ligase (AMP-forming) (EC 6.1.1.14), no gene assigned.
- ATP + H+ + L-Histidine + tRNA(His) → PPi + AMP + L-Histidyl-tRNA(His) in the cytosol. L-Histidine:tRNA(His) ligase (AMP-forming) (EC 6.1.1.21), no gene assigned.
- ATP + H+ + L-Isoleucine + tRNA(Ile) → PPi + AMP + L-Isoleucyl-tRNA(Ile) in the cytosol. L-Isoleucine:tRNA(Ile) ligase (AMP-forming) (EC 6.1.1.5), no gene assigned.
- ATP + H+ + L-Leucine + tRNA(Leu) → PPi + AMP + L-Leucyl-tRNA in the cytosol. L-Leucine:tRNA(Leu) ligase (AMP-forming) (EC 6.1.1.4), no gene assigned.
- ATP + L-Methionine + H+ + tRNA(Met) → PPi + AMP + L-Methionyl-tRNA in the cytosol. L-Methionine:tRNAMet ligase (AMP-forming) (EC 6.1.1.10), no gene assigned.
- ATP + L-Phenylalanine + H+ + tRNA(Phe) → PPi + AMP + L-Phenylalanyl-tRNA(Phe) in the cytosol. L-Phenylalanine:tRNA(Ala) ligase (AMP-forming) (EC 6.1.1.20), no gene assigned.
- ATP + H+ + L-Proline + tRNA(Pro) → PPi + AMP + L-Prolyl-tRNA(Pro) in the cytosol. L-Proline:tRNA(Pro) ligase (AMP-forming) (EC 6.1.1.15), no gene assigned.
- ATP + L-Serine + tRNA(Ser) → PPi + AMP + L-Seryl-tRNA(Ser) in the cytosol. L-Serine:tRNA(Ser) ligase (AMP-forming) (EC 6.1.1.11), no gene assigned.
- ATP + L-Threonine + tRNA(Thr) → PPi + AMP + L-Threonyl-tRNA(Thr) in the cytosol. L-Threonine:tRNA(Thr) ligase (AMP-forming) (EC 6.1.1.3), no gene assigned.
- ATP + L-Tryptophan + H+ + tRNA(Trp) → PPi + AMP + L-Tryptophanyl-tRNA(Trp) in the cytosol. L-Tryptophan -tRNA(Trp) ligase (AMP-forming) (EC 6.1.1.2), no gene assigned.
- ATP + H+ + L-Valine + tRNA(Val) → PPi + AMP + L-Valyl-tRNA(Val) in the cytosol. L-Valine:tRNAVal ligase (AMP-forming) (EC 6.1.1.9), no gene assigned.
- ATP + L-Aspartate + H+ + tRNA(Asp) → PPi + AMP + L-Aspartyl-tRNA(Asp) in the cytosol. L-Aspartate:tRNA(Asp) ligase (AMP-forming) (EC 6.1.1.12, 6.1.1.23), no gene assigned.

Subsystem: Aminoacyl-tRNA biosynthesis